# Nucleotide excision repair - Cedecea davisae
KEGG pathway cdav03420
Organism: Cedecea davisae (Prokaryotes > Bacteria > Enterobacteria > Cedecea)
The steps and any description are KEGG's general ones. This genome's genes are matched to them by orthology.
Only part of this genome's gene assignments is listed here.
Class: Genetic Information Processing > Replication and repair

Genes
  polA (ACG1VR_22825): DNA polymerase I [K02335; EC 2.7.7.7]
  uvrB (ACG1VR_16565): excinuclease ABC subunit B [K03702]
